Vesicle trafficking > ER export trafficking > vesicle tethering > TRAPP-I tethering complex > component TRAPPC3/BET3
Oryza brachyantha, MapMan bin assignment (PLAZA 5.0)

Identifier: 22.1.3.1.3
Parent bin: Vesicle trafficking > ER export trafficking > vesicle tethering > TRAPP-I tethering complex

Genes assigned to this bin (1):
- LOC102707987 (trafficking protein particle complex subunit 3)
